A KEGG organism pathway
Organism: Aminobacter niigataensis (Prokaryotes > Bacteria > Alphaproteobacteria > Aminobacter)
The steps and any description are KEGG's general ones. This genome's genes are matched to them by orthology.

Interactions and regulation (reference wiring, genes placed by orthology)
- bla inhibits beta-Lactam antibiotics.
- beta-Lactam antibiotics inhibits mrcA/AMD1_0262 [mrcA]/AMD1_4393 [mrcA], AMD1_2700 [ftsI] and the complex of acrB/RND multidrug efflux transporter/AMD1_4500 [acrB] + acrA/mdtA/AMD1_1967 [acrA] + bepC/AMD1_PA0034 [tolC].
- beta-Lactam antibiotics indirectly activates oppB group (oppB, oppC, yejF, dppD, ddpD, AMD1_0163 [oppA], AMD1_0167 [oppA], AMD1_4443 [oppA], AMD1_4441 [oppC]).
- oppB group indirectly activates AMD1_3692 [nagZ].

Genes
- AMD1_3692: Beta N-acetyl-glucosaminidase [K01207; EC 3.2.1.52]
- AMD1_0163: Oligopeptide ABC transporter, periplasmic oligopeptide-binding protein oppA (TC 3.A.1.5.1) [K15580]
- AMD1_0167: Oligopeptide ABC transporter, periplasmic oligopeptide-binding protein oppA (TC 3.A.1.5.1) [K15580]
- AMD1_4443: Oligopeptide ABC transporter, periplasmic oligopeptide-binding protein oppA (TC 3.A.1.5.1) [K15580]
- oppB (AMD1_0162): murein tripeptide ABC transporter/oligopeptide ABC transporter inner membrane subunit OppB [K15581]
- oppB (AMD1_4442): murein tripeptide ABC transporter/oligopeptide ABC transporter inner membrane subunit OppB [K15581]
- oppC (AMD1_0161): Oligopeptide transport system permease protein OppC [K15582]
- AMD1_4441: Peptide ABC transporter permease [K15582]
- yejF (AMD1_0160): Uncharacterized ABC transporter ATP-binding protein YejF [K10823, K15583]
- dppD (AMD1_0643): dipeptide ABC transporter ATP binding subunit DppD [K15583]
- yejF (AMD1_4440): putative oligopeptide ABC transporter ATP binding subunit [K10823, K15583]
- ddpD (AMD1_PA0229): putative D,D-dipeptide ABC transporter ATP-binding subunit DdpD [K15583]
- acrA (AMD1_1134): multidrug efflux pump membrane fusion lipoprotein AcrA [K03585]
- AMD1_1967: putative Co/Zn/Cd efflux system membrane fusion protein [K03585]
- mdtA (AMD1_4501): Multidrug transporter MdtA [K03585]
- acrB (AMD1_1135): multidrug efflux pump RND permease AcrB [K18138]
- RND multidrug efflux transporter (AMD1_1966): Acriflavin resistance protein [K18138]
- AMD1_4500: Uncharacterized transporter HI_0895 [K18138]
- bepC (AMD1_3706): Outer membrane efflux protein BepC [K12340]
- AMD1_PA0034: Type I secretion outer membrane protein, TolC precursor [K12340]
- AMD1_0262: Multimodular transpeptidase-transglycosylase [K05366; EC 2.4.99.28, 3.4.16.4]
- mrcA (AMD1_3574): Penicillin-insensitive transglycosylase / Penicillin-sensitive transpeptidase [K05366; EC 2.4.99.28, 3.4.16.4]
- AMD1_4393: Multimodular transpeptidase-transglycosylase [K05366; EC 2.4.99.28, 3.4.16.4]
- AMD1_2700: Cell division protein FtsI (Peptidoglycan synthetase) [K03587; EC 3.4.16.4]
- bla (AMD1_3632): Beta-lactamase OXA-18 [K17838; EC 3.5.2.6]

Name of this pathway: beta-Lactam resistance - Aminobacter niigataensis
KEGG pathway anj01501
Class: Human Diseases > Drug resistance: antimicrobial

The beta-lactam antibiotics are the most widely used group of antibiotics, which exert their effect by interfering with the structural crosslinking of peptidoglycans in bacterial cell walls. Over the past decades, a rapid increase in the number of beta-lactam-resistant clinical isolates is observed. Bacterial resistance to beta-lactam antibiotics can be achieved by any of the following strategies: producing inactivating enzymes called beta-lactamases, altering the beta-lactam targets of penicillin-binding proteins (PBPs), reducing transport of beta-lactams into the periplasmic space via changes in porins, and using the mechanisms for exclusion of beta-lactams by way of efflux pumps. Resistance may result from intrinsic properties of organisms, through gene mutations, and through plasmid- and transposon-specified genes.
